Linoleic acid metabolism - Muscardinus avellanarius (hazel dormouse)
KEGG pathway mave00591
Organism: Muscardinus avellanarius (hazel dormouse)
Projected from a reference pathway through KEGG orthologs, so not all of it need apply to this organism.
Only part of this genome's gene assignments is listed here.
Class: Metabolism > Lipid metabolism

Reactions:
* Phosphatidylcholine => Linoleate. Phosphatidylcholine + H2O <=> 1-Acyl-sn-glycero-3-phosphocholine + Linoleate (R07064, EC 3.1.1.4). Catalysed by secretory phospholipase A2: PLA2G5 (308259788), PLA2G2C (308259797), PLA2G2F (308259992), PLA2G2E (308261520), PLA2G12B (308262040), PLA2G12A (308264284), LOC308271885 (308271885); phospholipase B1, membrane-associated: LOC308273938 (308273938); cytosolic phospholipase A2: PLA2G4A (308265757), PLA2G4D (308270870), PLA2G4F (308270871), PLA2G4E (308271708); calcium-independent phospholipase A2: PLA2G6 (308269746).
* Linoleate => (9Z,11E)-(13S)-13-Hydroperoxyoctadeca-9,11-dienoic acid. Linoleate + Oxygen <=> (9Z,11E)-(13S)-13-Hydroperoxyoctadeca-9,11-dienoic acid (R03626, EC 1.13.11.33). Catalysed by arachidonate 15-lipoxygenase: LOC308275076 (308275076), LOC308275077 (308275077), LOC308275600 (308275600).
* Linoleate => 9(10)-EpOME. Linoleate + Oxygen + NADPH + H+ <=> 9(10)-EpOME + NADP+ + H2O (R07055, EC 1.14.14.1). Catalysed by cytochrome P450 family 2 subfamily J: CYP2J2 (308260850).
* Linoleate => 12(13)-EpOME. Linoleate + Oxygen + NADPH + H+ <=> 12(13)-EpOME + NADP+ + H2O (R07056, EC 1.14.14.1). Catalysed by cytochrome P450 family 2 subfamily J: CYP2J2.
